One subsystem of KBase model GCF_000215995.1, a genome-scale metabolic model of Pyrococcus yayanosii CH1: 3 reactions and 2 genes.
The model file names no subsystems; reactions are grouped by the subsystem or pathway that their identifiers have in BiGG, VMH, KEGG or MetaCyc, so a group may be only a fragment of its pathway.

1. 1D-myo-Inositol 1-phosphate phosphohydrolase, EC 3.1.3.25
   H2O + Inositol 1-phosphate => Phosphate + L-Inositol  (cytosol)
   Genes: PYCH_RS06370
   KEGG R01185

2. myo-Inositol-1-phosphate synthase
   Inositol 1-phosphate <=> D-glucose-6-phosphate  (cytosol)
   Genes: PYCH_RS03060

3. 1D-myo-Inositol 4-phosphate phosphohydrolase, EC 3.1.3.25
   H2O + Inositol 4-phosphate => Phosphate + L-Inositol  (cytosol)
   Genes: PYCH_RS06370
   KEGG R01186

Subsystem: Inositol phosphate metabolism